L-proline biosynthesis in Mucilaginibacter gracilis

Class: Amino-acid biosynthesis. Proteins placed by automatic annotation (unreviewed entries).

Sub-pathway: L-glutamate 5-semialdehyde from L-glutamate
Step 2 of 2: glutamate-5-semialdehyde dehydrogenase (EC 1.2.1.41). Genes: proA (BDD43_4120, A0A495J4K0)
  L-glutamate 5-semialdehyde + phosphate + NADP(+) = L-glutamyl 5-phosphate + NADPH + H(+) [RHEA:19541]

Sub-pathway: L-proline from L-glutamate 5-semialdehyde
Step 1 of 1: pyrroline-5-carboxylate reductase (EC 1.5.1.2). Genes: proC (BDD43_2952, A0A495J196)
  L-proline + NADP(+) = (S)-1-pyrroline-5-carboxylate + NADPH + 2 H(+) [RHEA:14109]
  L-proline + NAD(+) = (S)-1-pyrroline-5-carboxylate + NADH + 2 H(+) [RHEA:14105]
